Organism: Chryseobacterium piscium. Proteins placed by automatic annotation (unreviewed entries).

Member: 3-hydroxyacyl-CoA dehydrogenase (EC 1.1.1.35). Genes: DRF62_03880 (A0A3D9BSF5)
  a (3S)-3-hydroxyacyl-CoA + NAD(+) = a 3-oxoacyl-CoA + NADH + H(+) [RHEA:22432]

Pathway: fatty acid beta-oxidation (lipid metabolism) in Chryseobacterium piscium.
